A KEGG organism pathway
Organism: Metamycoplasma salivarium (Prokaryotes > Bacteria > Mycoplasmatota > Metamycoplasma)
Genes are placed on KEGG's reference pathway by orthology. The organism may not use every step.

Reactions
  Cys-Gly => Glycine + L-Cysteine. Cys-Gly + H2O <=> L-Cysteine + Glycine (R00899, EC 3.4.11.1). Catalysed by leucyl aminopeptidase: pepA_3 (NCTC10113_01409), pepA_4 (NCTC10113_01410).
  R-S-Cysteinylglycine => S-Substituted L-cysteine + Glycine. R-S-Cysteinylglycine + H2O <=> S-Substituted L-cysteine + Glycine (R04951, EC 3.4.11.1). Catalysed by leucyl aminopeptidase: pepA_3, pepA_4.

This pathway is Glutathione metabolism - Metamycoplasma salivarium.
KEGG pathway msai00480
Class: Metabolism > Metabolism of other amino acids
